NAD biosynthesis in Sphaerotilus sulfidivorans D-507

Genome GCF_008329925.1 (Betaproteobacteria); 7 of 9 orthologous groups present.

- NadB, Aspartate oxidase (COG0029; EC 1.4.3.16): EWH46_RS08405 (WP_149503509.1, 566 aa)
- NadA, Quinolinate synthase (COG0379; EC 2.5.1.72): EWH46_RS08420 (WP_149503511.1, 370 aa)
- PncB, Nicotinate phosphoribosyltransferase (COG1488; EC 6.3.4.21): EWH46_RS00745 (WP_149502181.1, 403 aa)
- NadD, Nicotinate mononucleotide adenylyltransferase (COG1057; EC 2.7.7.18): EWH46_RS09760 (WP_149503731.1, 226 aa)
- NadE, NAD+ synthase (COG0171; EC 6.3.1.5): EWH46_RS10315 (WP_149503828.1, 687 aa)
- PncC, Nicotinamide mononucleotide deamidase (COG1546; EC 3.5.1.42): EWH46_RS16315 (WP_149504795.1, 175 aa)
- NadR3, Ribosylnicotinamide kinase (COG3172; EC 2.7.1.22): EWH46_RS03775 (WP_244954421.1, 222 aa)
Not found in this genome: NadC (COG0157), NadR (COG1056)
